Organism: Zea mays CML228
Source: MaizeGDB_E2P2_CML228 E2P2 pathway table (computationally predicted pathway/genome database)

Reaction steps:
1. methylglyoxal + glutathione => (R)-S-lactoylglutathione (EC 4.4.1.5)
   enzyme: lactoylglutathione lyase, encoded by Zm00022ab033810, Zm00022ab053240, Zm00022ab067110, Zm00022ab087160, Zm00022ab087170, Zm00022ab110810, Zm00022ab112540, Zm00022ab240370, Zm00022ab289040, Zm00022ab419690
   follows step 2
2. (R)-S-lactoylglutathione + H2O => H+ + glutathione + (R)-lactate (EC 3.1.2.6)
   enzyme: hydroxyacylglutathione hydrolase, encoded by Zm00022ab015810, Zm00022ab130250, Zm00022ab324740
3. a ubiquinone + (R)-lactate [in] => a ubiquinol + pyruvate [in] (EC 1.1.5.12; location: inner membrane (sensu Gram-negative Bacteria))
   enzyme: D-lactate dehydrogenase (quinone), encoded by Zm00022ab118790

Genes (14): Zm00022ab033810, Zm00022ab053240, Zm00022ab067110, Zm00022ab087160, Zm00022ab087170, Zm00022ab110810, Zm00022ab112540, Zm00022ab240370, Zm00022ab289040, Zm00022ab419690, Zm00022ab015810, Zm00022ab130250, Zm00022ab324740, Zm00022ab118790

Pathway name: methylglyoxal degradation I

Identifier: PWY-5386
Pathway class: Methylglyoxal Detoxification
Linked pathways: pyruvate -> pyruvate decarboxylation to acetyl CoA; methylglyoxal -> L-threonine degradation III (to methylglyoxal)
Evidence in the reference record: experimental

Summary (from the reference record of this pathway):
General Information: The glyoxalase system consists of two enzymes, lactoylglutathione lyase (glyoxalase I, EC 4.4.1.5) and hydroxyacylglutathione hydrolase (glyoxalase II, EC 3.1.2.6) that act coordinately to convert a variety of α-keto aldehydes into hydroxyacids in the presence of glutathione. Glyoxalase I, a Zn(II) or Ni(II) metalloprotein, is capable of forming (2-hydroxyacyl)-glutathione from a variety of α-ketoaldehydes in the presence of glutathione. These glutathione thiolesters are then hydrolyzed by glyoxalase II to form free hydroxyacids and simultaneously regenerate glutathione. The glyoxalase system has been found in all organisms studied to date; however, its exact role in the cell has still not been clearly defined. Although glyoxalase I and II can utilize a number of 2-oxoaldehydes, the primary physiological substrate of the glyoxalase system appears to be methylglyoxal (MG), a cytotoxic compound formed primarily as a byproduct of carbohydrate and lipid metabolism [PMID 2021650, 7213621, 8805566]. MG is both mutagenic and cytotoxic: it reacts with DNA to form modified guanylate residues and interstrand crosslinks; MG also reacts with proteins to form glycosylamine derivatives of arginine and lysine and hemithioacetals with cysteines. Therefore it has been postulated that one of the main roles of the glyoxalase system is the glutathione-based detoxification of MG.
